MapMan bin: Coenzyme metabolism > tetrapyrrol biosynthesis > uroporphyrinogen III formation > porphobilinogen synthase
Species: Aegilops tauschii
Database: MapMan bin assignment (PLAZA 5.0)
Identifier: 7.12.2.1
Parent bin: Coenzyme metabolism > tetrapyrrol biosynthesis > uroporphyrinogen III formation

Genes assigned to this bin (2):
- AET6Gv20279600
- AET7Gv21004700
